A KEGG organism pathway
Organism: Ketobacter alkanivorans (Prokaryotes > Bacteria > other Gammaproteobacteria > Ketobacter)
Genes are placed on KEGG's reference pathway by orthology. The organism may not use every step.

[Reactions]
  L-Glutamate => L-Glutamyl 5-phosphate. ATP + L-Glutamate <=> ADP + L-Glutamyl 5-phosphate (R00239, EC 2.7.2.11). Catalysed by glutamate 5-kinase: Kalk_05840.
  L-Glutamyl 5-phosphate => L-Glutamate 5-semialdehyde. L-Glutamate 5-semialdehyde + Orthophosphate + NADP+ <=> L-Glutamyl 5-phosphate + NADPH + H+ (R03313, EC 1.2.1.41). Catalysed by glutamate-5-semialdehyde dehydrogenase: Kalk_16255.

The pathway described above: Carbapenem biosynthesis - Ketobacter alkanivorans
KEGG pathway kak00332
Class: Metabolism > Biosynthesis of other secondary metabolites
